gene10845-v1.0-hybrid targets (part 1 of 2)
Fragaria vesca, PlantRegMap

Method: promoter motif matches that lie in conserved elements or pass the FunTFBS conservation filter

Targets with a functional binding site (FunTFBS) (354):
gene32457-v1.0-hybrid, gene04441-v1.0-hybrid, gene15381-v1.0-hybrid, gene27406-v1.0-hybrid, gene32089-v1.0-hybrid, gene14090-v1.0-hybrid, gene11482-v1.0-hybrid, gene28351-v1.0-hybrid, gene24219-v1.0-hybrid, gene12586-v1.0-hybrid, gene20855-v1.0-hybrid, gene18855-v1.0-hybrid, gene10639-v1.0-hybrid, gene00692-v1.0-hybrid, gene24823-v1.0-hybrid, gene17041-v1.0-hybrid, gene09067-v1.0-hybrid, gene03062-v1.0-hybrid, gene27795-v1.0-hybrid, gene12251-v1.0-hybrid, gene24654-v1.0-hybrid, gene30747-v1.0-hybrid, gene31984-v1.0-hybrid, gene11483-v1.0-hybrid, gene07923-v1.0-hybrid,
gene32642-v1.0-hybrid, gene21280-v1.0-hybrid, gene26665-v1.0-hybrid, gene10327-v1.0-hybrid, gene29369-v1.0-hybrid, gene15223-v1.0-hybrid, gene17938-v1.0-hybrid, gene34099-v1.0-hybrid, gene03167-v1.0-hybrid, gene29146-v1.0-hybrid, gene32237-v1.0-hybrid, gene11520-v1.0-hybrid, gene29739-v1.0-hybrid, gene12678-v1.0-hybrid, gene27794-v1.0-hybrid, gene20913-v1.0-hybrid, gene02172-v1.0-hybrid, gene02497-v1.0-hybrid, gene27778-v1.0-hybrid, gene24882-v1.0-hybrid, gene14806-v1.0-hybrid, gene24807-v1.0-hybrid, gene14673-v1.0-hybrid, gene08575-v1.0-hybrid, gene34335-v1.0-hybrid,
gene08663-v1.0-hybrid, gene24794-v1.0-hybrid, gene17700-v1.0-hybrid, gene20600-v1.0-hybrid, gene15788-v1.0-hybrid, gene03668-v1.0-hybrid, gene08632-v1.0-hybrid, gene06701-v1.0-hybrid, gene34362-v1.0-hybrid, gene26103-v1.0-hybrid, gene09074-v1.0-hybrid, gene29738-v1.0-hybrid, gene02558-v1.0-hybrid, gene03845-v1.0-hybrid, gene23392-v1.0-hybrid, gene02498-v1.0-hybrid, gene13254-v1.0-hybrid, gene14669-v1.0-hybrid, gene08987-v1.0-hybrid, gene05500-v1.0-hybrid, gene05598-v1.0-hybrid, gene23592-v1.0-hybrid, gene14644-v1.0-hybrid, gene00806-v1.0-hybrid, gene32350-v1.0-hybrid,
gene19575-v1.0-hybrid, gene15747-v1.0-hybrid, gene05481-v1.0-hybrid, gene34660-v1.0-hybrid, gene22862-v1.0-hybrid, gene01721-v1.0-hybrid, gene12103-v1.0-hybrid, gene01761-v1.0-hybrid, gene25819-v1.0-hybrid, gene09277-v1.0-hybrid, gene21564-v1.0-hybrid, gene09338-v1.0-hybrid, gene18473-v1.0-hybrid, gene16284-v1.0-hybrid, gene22316-v1.0-hybrid, gene12685-v1.0-hybrid, gene29498-v1.0-hybrid, gene16316-v1.0-hybrid, gene00535-v1.0-hybrid, gene32641-v1.0-hybrid, gene31103-v1.0-hybrid, gene13454-v1.0-hybrid, gene19866-v1.0-hybrid, gene07900-v1.0-hybrid, gene02525-v1.0-hybrid,
gene08917-v1.0-hybrid, gene00826-v1.0-hybrid, gene00652-v1.0-hybrid, gene26194-v1.0-hybrid, gene14646-v1.0-hybrid, gene31856-v1.0-hybrid, gene18450-v1.0-hybrid, gene05400-v1.0-hybrid, gene23581-v1.0-hybrid, gene21169-v1.0-hybrid, gene13366-v1.0-hybrid, gene21139-v1.0-hybrid, gene25920-v1.0-hybrid, gene11301-v1.0-hybrid, gene17124-v1.0-hybrid, gene05128-v1.0-hybrid, gene03597-v1.0-hybrid, gene13225-v1.0-hybrid, gene22930-v1.0-hybrid, gene10533-v1.0-hybrid, gene19885-v1.0-hybrid, gene20856-v1.0-hybrid, gene12269-v1.0-hybrid, gene04372-v1.0-hybrid, gene29392-v1.0-hybrid,
gene29097-v1.0-hybrid, gene06452-v1.0-hybrid, gene11215-v1.0-hybrid, gene09858-v1.0-hybrid, gene25490-v1.0-hybrid, gene06348-v1.0-hybrid, gene28684-v1.0-hybrid, gene23903-v1.0-hybrid, gene28494-v1.0-hybrid, gene25633-v1.0-hybrid, gene26286-v1.0-hybrid, gene34595-v1.0-hybrid, gene03563-v1.0-hybrid, gene27474-v1.0-hybrid, gene02470-v1.0-hybrid, gene28157-v1.0-hybrid, gene32119-v1.0-hybrid, gene29500-v1.0-hybrid, gene32129-v1.0-hybrid, gene05285-v1.0-hybrid, gene04857-v1.0-hybrid, gene24808-v1.0-hybrid, gene07504-v1.0-hybrid, gene23431-v1.0-hybrid, gene17177-v1.0-hybrid,
gene02254-v1.0-hybrid, gene19601-v1.0-hybrid, gene31204-v1.0-hybrid, gene11021-v1.0-hybrid, gene23549-v1.0-hybrid, gene23042-v1.0-hybrid, gene09861-v1.0-hybrid, gene14609-v1.0-hybrid, gene16497-v1.0-hybrid, gene18441-v1.0-hybrid, gene19886-v1.0-hybrid, gene27601-v1.0-hybrid, gene09606-v1.0-hybrid, gene24339-v1.0-hybrid, gene33942-v1.0-hybrid, gene31985-v1.0-hybrid, gene24932-v1.0-hybrid, gene31794-v1.0-hybrid, gene04472-v1.0-hybrid, gene26862-v1.0-hybrid, gene14915-v1.0-hybrid, gene34653-v1.0-hybrid, gene07534-v1.0-hybrid, gene19721-v1.0-hybrid, gene06435-v1.0-hybrid,
gene21025-v1.0-hybrid, gene21741-v1.0-hybrid, gene21091-v1.0-hybrid, gene02093-v1.0-hybrid, gene09578-v1.0-hybrid, gene18214-v1.0-hybrid, gene13610-v1.0-hybrid, gene10184-v1.0-hybrid, gene34399-v1.0-hybrid, gene12376-v1.0-hybrid, gene02526-v1.0-hybrid, gene13080-v1.0-hybrid, gene13632-v1.0-hybrid, gene03793-v1.0-hybrid, gene03815-v1.0-hybrid, gene23253-v1.0-hybrid, gene06106-v1.0-hybrid, gene08374-v1.0-hybrid, gene26054-v1.0-hybrid, gene16327-v1.0-hybrid, gene11395-v1.0-hybrid, gene20462-v1.0-hybrid, gene07674-v1.0-hybrid, gene18385-v1.0-hybrid, gene07978-v1.0-hybrid,
gene01235-v1.0-hybrid, gene01861-v1.0-hybrid, gene01326-v1.0-hybrid, gene30522-v1.0-hybrid, gene21194-v1.0-hybrid, gene09201-v1.0-hybrid, gene31662-v1.0-hybrid, gene06890-v1.0-hybrid, gene13388-v1.0-hybrid, gene33849-v1.0-hybrid, gene31880-v1.0-hybrid, gene03431-v1.0-hybrid, gene26325-v1.0-hybrid, gene15221-v1.0-hybrid, gene25643-v1.0-hybrid, gene20000-v1.0-hybrid, gene26359-v1.0-hybrid, gene20830-v1.0-hybrid, gene11791-v1.0-hybrid, gene23252-v1.0-hybrid, gene10668-v1.0-hybrid, gene11837-v1.0-hybrid, gene02400-v1.0-hybrid, gene20435-v1.0-hybrid, gene27084-v1.0-hybrid,
gene14643-v1.0-hybrid, gene15990-v1.0-hybrid, gene27402-v1.0-hybrid, gene30039-v1.0-hybrid, gene09384-v1.0-hybrid, gene07742-v1.0-hybrid, gene30623-v1.0-hybrid, gene15173-v1.0-hybrid, gene01203-v1.0-hybrid, gene17613-v1.0-hybrid, gene03571-v1.0-hybrid, gene32700-v1.0-hybrid, gene25938-v1.0-hybrid, gene06359-v1.0-hybrid, gene22479-v1.0-hybrid, gene02173-v1.0-hybrid, gene24458-v1.0-hybrid, gene28229-v1.0-hybrid, gene07426-v1.0-hybrid, gene13078-v1.0-hybrid, gene06637-v1.0-hybrid, gene13826-v1.0-hybrid, gene29068-v1.0-hybrid, gene10283-v1.0-hybrid, gene03876-v1.0-hybrid,
gene09535-v1.0-hybrid, gene06331-v1.0-hybrid, gene19226-v1.0-hybrid, gene11422-v1.0-hybrid, gene04506-v1.0-hybrid, gene34325-v1.0-hybrid, gene14537-v1.0-hybrid, gene03806-v1.0-hybrid, gene22467-v1.0-hybrid, gene15269-v1.0-hybrid, gene25400-v1.0-hybrid, gene12043-v1.0-hybrid, gene20965-v1.0-hybrid, gene09537-v1.0-hybrid, gene16362-v1.0-hybrid, gene30261-v1.0-hybrid, gene11625-v1.0-hybrid, gene13349-v1.0-hybrid, gene02616-v1.0-hybrid, gene31055-v1.0-hybrid, gene09202-v1.0-hybrid, gene26519-v1.0-hybrid, gene16572-v1.0-hybrid, gene26055-v1.0-hybrid, gene15458-v1.0-hybrid,
gene19107-v1.0-hybrid, gene20914-v1.0-hybrid, gene21138-v1.0-hybrid, gene14403-v1.0-hybrid, gene29725-v1.0-hybrid, gene11286-v1.0-hybrid, gene06318-v1.0-hybrid, gene01120-v1.0-hybrid, gene00534-v1.0-hybrid, gene30399-v1.0-hybrid, gene12050-v1.0-hybrid, gene12049-v1.0-hybrid, gene00732-v1.0-hybrid, gene19322-v1.0-hybrid, gene09147-v1.0-hybrid, gene21327-v1.0-hybrid, gene11783-v1.0-hybrid, gene06063-v1.0-hybrid, gene32298-v1.0-hybrid, gene29729-v1.0-hybrid, gene20461-v1.0-hybrid, gene24332-v1.0-hybrid, gene31658-v1.0-hybrid, gene09563-v1.0-hybrid, gene06689-v1.0-hybrid,
gene22398-v1.0-hybrid, gene02048-v1.0-hybrid, gene34580-v1.0-hybrid, gene04555-v1.0-hybrid, gene23871-v1.0-hybrid, gene31681-v1.0-hybrid, gene14668-v1.0-hybrid, gene13456-v1.0-hybrid, gene11697-v1.0-hybrid, gene30285-v1.0-hybrid, gene11686-v1.0-hybrid, gene27781-v1.0-hybrid, gene16040-v1.0-hybrid, gene08741-v1.0-hybrid, gene20381-v1.0-hybrid, gene22786-v1.0-hybrid, gene17506-v1.0-hybrid, gene23117-v1.0-hybrid, gene13409-v1.0-hybrid, gene15721-v1.0-hybrid, gene05794-v1.0-hybrid, gene19486-v1.0-hybrid, gene10273-v1.0-hybrid, gene29875-v1.0-hybrid, gene20990-v1.0-hybrid,
gene02684-v1.0-hybrid, gene08375-v1.0-hybrid, gene17413-v1.0-hybrid, gene18626-v1.0-hybrid, gene13904-v1.0-hybrid, gene18375-v1.0-hybrid, gene16237-v1.0-hybrid, gene14546-v1.0-hybrid, gene09922-v1.0-hybrid, gene18087-v1.0-hybrid, gene31896-v1.0-hybrid, gene18440-v1.0-hybrid, gene34744-v1.0-hybrid, gene05766-v1.0-hybrid, gene10243-v1.0-hybrid, gene01561-v1.0-hybrid, gene05792-v1.0-hybrid, gene28870-v1.0-hybrid, gene06313-v1.0-hybrid, gene20089-v1.0-hybrid, gene00752-v1.0-hybrid, gene25352-v1.0-hybrid, gene04306-v1.0-hybrid, gene08568-v1.0-hybrid, gene21195-v1.0-hybrid,
gene17084-v1.0-hybrid, gene16344-v1.0-hybrid, gene17836-v1.0-hybrid, gene09020-v1.0-hybrid

Targets with a motif in a conserved element (1143):
gene00117-v1.0-hybrid, gene00139-v1.0-hybrid, gene00188-v1.0-hybrid, gene00207-v1.0-hybrid, gene00228-v1.0-hybrid, gene00230-v1.0-hybrid, gene00274-v1.0-hybrid, gene00293-v1.0-hybrid, gene00353-v1.0-hybrid, gene00388-v1.0-hybrid, gene00540-v1.0-hybrid, gene00545-v1.0-hybrid, gene00561-v1.0-hybrid, gene00583-v1.0-hybrid, gene00598-v1.0-hybrid, gene00602-v1.0-hybrid, gene00623-v1.0-hybrid, gene00628-v1.0-hybrid, gene00693-v1.0-hybrid, gene00725-v1.0-hybrid, gene00726-v1.0-hybrid, gene00744-v1.0-hybrid, gene00769-v1.0-hybrid, gene00784-v1.0-hybrid, gene00817-v1.0-hybrid,
gene00818-v1.0-hybrid, gene00827-v1.0-hybrid, gene00866-v1.0-hybrid, gene00876-v1.0-hybrid, gene00881-v1.0-hybrid, gene01033-v1.0-hybrid, gene01041-v1.0-hybrid, gene01163-v1.0-hybrid, gene01168-v1.0-hybrid, gene01263-v1.0-hybrid, gene01265-v1.0-hybrid, gene01328-v1.0-hybrid, gene01355-v1.0-hybrid, gene01361-v1.0-hybrid, gene01364-v1.0-hybrid, gene01378-v1.0-hybrid, gene01383-v1.0-hybrid, gene01415-v1.0-hybrid, gene01492-v1.0-hybrid, gene01528-v1.0-hybrid, gene01546-v1.0-hybrid, gene01569-v1.0-hybrid, gene01612-v1.0-hybrid, gene01626-v1.0-hybrid, gene01667-v1.0-hybrid,
gene01669-v1.0-hybrid, gene01715-v1.0-hybrid, gene01769-v1.0-hybrid, gene01771-v1.0-hybrid, gene01821-v1.0-hybrid, gene01890-v1.0-hybrid, gene01971-v1.0-hybrid, gene01984-v1.0-hybrid, gene02008-v1.0-hybrid, gene02009-v1.0-hybrid, gene02018-v1.0-hybrid, gene02038-v1.0-hybrid, gene02044-v1.0-hybrid, gene02045-v1.0-hybrid, gene02046-v1.0-hybrid, gene02142-v1.0-hybrid, gene02202-v1.0-hybrid, gene02206-v1.0-hybrid, gene02212-v1.0-hybrid, gene02213-v1.0-hybrid, gene02256-v1.0-hybrid, gene02257-v1.0-hybrid, gene02308-v1.0-hybrid, gene02340-v1.0-hybrid, gene02387-v1.0-hybrid,
gene02388-v1.0-hybrid, gene02404-v1.0-hybrid, gene02447-v1.0-hybrid, gene02449-v1.0-hybrid, gene02450-v1.0-hybrid, gene02456-v1.0-hybrid, gene02485-v1.0-hybrid, gene02520-v1.0-hybrid, gene02522-v1.0-hybrid, gene02550-v1.0-hybrid, gene02563-v1.0-hybrid, gene02575-v1.0-hybrid, gene02598-v1.0-hybrid, gene02599-v1.0-hybrid, gene02608-v1.0-hybrid, gene02610-v1.0-hybrid, gene02638-v1.0-hybrid, gene02671-v1.0-hybrid, gene02672-v1.0-hybrid, gene02689-v1.0-hybrid, gene02700-v1.0-hybrid, gene02705-v1.0-hybrid, gene02728-v1.0-hybrid, gene03029-v1.0-hybrid, gene03056-v1.0-hybrid,
gene03165-v1.0-hybrid, gene03179-v1.0-hybrid, gene03187-v1.0-hybrid, gene03198-v1.0-hybrid, gene03199-v1.0-hybrid, gene03204-v1.0-hybrid, gene03213-v1.0-hybrid, gene03224-v1.0-hybrid, gene03232-v1.0-hybrid, gene03276-v1.0-hybrid, gene03278-v1.0-hybrid, gene03279-v1.0-hybrid, gene03302-v1.0-hybrid, gene03303-v1.0-hybrid, gene03324-v1.0-hybrid, gene03362-v1.0-hybrid, gene03403-v1.0-hybrid, gene03406-v1.0-hybrid, gene03427-v1.0-hybrid, gene03433-v1.0-hybrid, gene03439-v1.0-hybrid, gene03445-v1.0-hybrid, gene03548-v1.0-hybrid, gene03575-v1.0-hybrid, gene03585-v1.0-hybrid,
gene03626-v1.0-hybrid, gene03639-v1.0-hybrid, gene03647-v1.0-hybrid, gene03677-v1.0-hybrid, gene03680-v1.0-hybrid, gene03681-v1.0-hybrid, gene03689-v1.0-hybrid, gene03690-v1.0-hybrid, gene03695-v1.0-hybrid, gene03703-v1.0-hybrid, gene03708-v1.0-hybrid, gene03729-v1.0-hybrid, gene03739-v1.0-hybrid, gene03756-v1.0-hybrid, gene03761-v1.0-hybrid, gene03763-v1.0-hybrid, gene03765-v1.0-hybrid, gene03778-v1.0-hybrid, gene03862-v1.0-hybrid, gene03863-v1.0-hybrid, gene03870-v1.0-hybrid, gene03874-v1.0-hybrid, gene03877-v1.0-hybrid, gene03888-v1.0-hybrid, gene03889-v1.0-hybrid,
gene03913-v1.0-hybrid, gene03915-v1.0-hybrid, gene03916-v1.0-hybrid, gene03953-v1.0-hybrid, gene03969-v1.0-hybrid, gene03973-v1.0-hybrid, gene03979-v1.0-hybrid, gene04185-v1.0-hybrid, gene04197-v1.0-hybrid, gene04260-v1.0-hybrid, gene04271-v1.0-hybrid, gene04305-v1.0-hybrid, gene04385-v1.0-hybrid, gene04392-v1.0-hybrid, gene04414-v1.0-hybrid, gene04420-v1.0-hybrid, gene04434-v1.0-hybrid, gene04480-v1.0-hybrid, gene04481-v1.0-hybrid, gene04538-v1.0-hybrid, gene04784-v1.0-hybrid, gene04786-v1.0-hybrid, gene04790-v1.0-hybrid, gene04799-v1.0-hybrid, gene04871-v1.0-hybrid,
gene04883-v1.0-hybrid, gene04906-v1.0-hybrid, gene04941-v1.0-hybrid, gene04946-v1.0-hybrid, gene04947-v1.0-hybrid, gene04976-v1.0-hybrid, gene05024-v1.0-hybrid, gene05076-v1.0-hybrid, gene05093-v1.0-hybrid, gene05104-v1.0-hybrid, gene05110-v1.0-hybrid, gene05153-v1.0-hybrid, gene05163-v1.0-hybrid, gene05174-v1.0-hybrid, gene05182-v1.0-hybrid, gene05183-v1.0-hybrid, gene05275-v1.0-hybrid, gene05280-v1.0-hybrid, gene05300-v1.0-hybrid, gene05304-v1.0-hybrid, gene05340-v1.0-hybrid, gene05358-v1.0-hybrid, gene05537-v1.0-hybrid, gene05549-v1.0-hybrid, gene05550-v1.0-hybrid,
gene05557-v1.0-hybrid, gene05608-v1.0-hybrid, gene05642-v1.0-hybrid, gene05664-v1.0-hybrid, gene05693-v1.0-hybrid, gene05698-v1.0-hybrid, gene05768-v1.0-hybrid, gene05781-v1.0-hybrid, gene05836-v1.0-hybrid, gene05837-v1.0-hybrid, gene05886-v1.0-hybrid, gene05899-v1.0-hybrid, gene05923-v1.0-hybrid, gene05924-v1.0-hybrid, gene05926-v1.0-hybrid, gene05978-v1.0-hybrid, gene06018-v1.0-hybrid, gene06030-v1.0-hybrid, gene06045-v1.0-hybrid, gene06051-v1.0-hybrid, gene06114-v1.0-hybrid, gene06115-v1.0-hybrid, gene06142-v1.0-hybrid, gene06143-v1.0-hybrid, gene06320-v1.0-hybrid,
gene06334-v1.0-hybrid, gene06357-v1.0-hybrid, gene06374-v1.0-hybrid, gene06384-v1.0-hybrid, gene06418-v1.0-hybrid, gene06451-v1.0-hybrid, gene06510-v1.0-hybrid, gene06516-v1.0-hybrid, gene06517-v1.0-hybrid, gene06539-v1.0-hybrid, gene06540-v1.0-hybrid, gene06553-v1.0-hybrid, gene06570-v1.0-hybrid, gene06588-v1.0-hybrid, gene06643-v1.0-hybrid, gene06684-v1.0-hybrid, gene06693-v1.0-hybrid, gene06696-v1.0-hybrid, gene06719-v1.0-hybrid, gene06731-v1.0-hybrid, gene06733-v1.0-hybrid, gene06747-v1.0-hybrid, gene06820-v1.0-hybrid, gene07058-v1.0-hybrid, gene07068-v1.0-hybrid,
gene07328-v1.0-hybrid, gene07415-v1.0-hybrid, gene07441-v1.0-hybrid, gene07518-v1.0-hybrid, gene07560-v1.0-hybrid, gene07596-v1.0-hybrid, gene07597-v1.0-hybrid, gene07616-v1.0-hybrid, gene07647-v1.0-hybrid, gene07656-v1.0-hybrid, gene07687-v1.0-hybrid, gene07688-v1.0-hybrid, gene07703-v1.0-hybrid, gene07865-v1.0-hybrid, gene07892-v1.0-hybrid, gene07912-v1.0-hybrid, gene07931-v1.0-hybrid, gene07939-v1.0-hybrid, gene07941-v1.0-hybrid, gene07968-v1.0-hybrid, gene07982-v1.0-hybrid, gene08000-v1.0-hybrid, gene08042-v1.0-hybrid, gene08048-v1.0-hybrid, gene08049-v1.0-hybrid,
gene08075-v1.0-hybrid, gene08152-v1.0-hybrid, gene08195-v1.0-hybrid, gene08238-v1.0-hybrid, gene08268-v1.0-hybrid, gene08300-v1.0-hybrid, gene08301-v1.0-hybrid, gene08322-v1.0-hybrid, gene08349-v1.0-hybrid, gene08363-v1.0-hybrid, gene08371-v1.0-hybrid, gene08415-v1.0-hybrid, gene08416-v1.0-hybrid, gene08430-v1.0-hybrid, gene08448-v1.0-hybrid, gene08452-v1.0-hybrid, gene08473-v1.0-hybrid, gene08474-v1.0-hybrid, gene08489-v1.0-hybrid, gene08493-v1.0-hybrid, gene08502-v1.0-hybrid, gene08519-v1.0-hybrid, gene08542-v1.0-hybrid, gene08580-v1.0-hybrid, gene08592-v1.0-hybrid,
gene08599-v1.0-hybrid, gene08600-v1.0-hybrid, gene08652-v1.0-hybrid, gene08682-v1.0-hybrid, gene08695-v1.0-hybrid, gene08720-v1.0-hybrid, gene08730-v1.0-hybrid, gene08731-v1.0-hybrid, gene08737-v1.0-hybrid, gene08750-v1.0-hybrid, gene08770-v1.0-hybrid, gene08771-v1.0-hybrid, gene08785-v1.0-hybrid, gene08867-v1.0-hybrid, gene08868-v1.0-hybrid, gene08879-v1.0-hybrid, gene08900-v1.0-hybrid, gene08948-v1.0-hybrid, gene08991-v1.0-hybrid, gene09015-v1.0-hybrid, gene09037-v1.0-hybrid, gene09051-v1.0-hybrid, gene09076-v1.0-hybrid, gene09101-v1.0-hybrid, gene09102-v1.0-hybrid,
gene09104-v1.0-hybrid, gene09125-v1.0-hybrid, gene09174-v1.0-hybrid, gene09179-v1.0-hybrid, gene09209-v1.0-hybrid, gene09239-v1.0-hybrid, gene09248-v1.0-hybrid, gene09275-v1.0-hybrid, gene09285-v1.0-hybrid, gene09297-v1.0-hybrid, gene09326-v1.0-hybrid, gene09385-v1.0-hybrid, gene09397-v1.0-hybrid, gene09409-v1.0-hybrid, gene09435-v1.0-hybrid, gene09436-v1.0-hybrid, gene09494-v1.0-hybrid, gene09525-v1.0-hybrid, gene09528-v1.0-hybrid, gene09542-v1.0-hybrid, gene09547-v1.0-hybrid, gene09625-v1.0-hybrid, gene09641-v1.0-hybrid, gene09642-v1.0-hybrid, gene09646-v1.0-hybrid,
gene09681-v1.0-hybrid, gene09755-v1.0-hybrid, gene09805-v1.0-hybrid, gene09811-v1.0-hybrid, gene09854-v1.0-hybrid, gene09862-v1.0-hybrid, gene09913-v1.0-hybrid, gene09932-v1.0-hybrid, gene10038-v1.0-hybrid, gene10055-v1.0-hybrid, gene10056-v1.0-hybrid, gene10081-v1.0-hybrid, gene10107-v1.0-hybrid, gene10130-v1.0-hybrid, gene10138-v1.0-hybrid, gene10151-v1.0-hybrid, gene10152-v1.0-hybrid, gene10164-v1.0-hybrid, gene10174-v1.0-hybrid, gene10248-v1.0-hybrid, gene10252-v1.0-hybrid, gene10311-v1.0-hybrid, gene10379-v1.0-hybrid, gene10380-v1.0-hybrid, gene10429-v1.0-hybrid,
gene10440-v1.0-hybrid, gene10457-v1.0-hybrid, gene10508-v1.0-hybrid, gene10536-v1.0-hybrid, gene10576-v1.0-hybrid, gene10601-v1.0-hybrid, gene10606-v1.0-hybrid, gene10624-v1.0-hybrid, gene10699-v1.0-hybrid, gene10726-v1.0-hybrid, gene10782-v1.0-hybrid, gene10808-v1.0-hybrid, gene10820-v1.0-hybrid, gene10827-v1.0-hybrid, gene10849-v1.0-hybrid, gene10853-v1.0-hybrid, gene10854-v1.0-hybrid, gene10855-v1.0-hybrid, gene10870-v1.0-hybrid, gene10890-v1.0-hybrid, gene10960-v1.0-hybrid, gene10962-v1.0-hybrid, gene10967-v1.0-hybrid, gene11030-v1.0-hybrid, gene11034-v1.0-hybrid
